L-phenylalanine degradation in Zonotrichia albicollis

Class: Amino-acid degradation. Proteins placed by automatic annotation (unreviewed entries).

Sub-pathway: acetoacetate and fumarate from L-phenylalanine
Step 1 of 6: phenylalanine 4-monooxygenase (EC 1.14.16.1). Genes: PAH (A0A8D2N8I2)
  (6R)-L-erythro-5,6,7,8-tetrahydrobiopterin + L-phenylalanine + O2 = (4aS,6R)-4a-hydroxy-L-erythro-5,6,7,8-tetrahydrobiopterin + L-tyrosine [RHEA:20273]
Step 4 of 6: homogentisate 1,2-dioxygenase (EC 1.13.11.5). Genes: HGD (A0A8D2NJN5)
  homogentisate + O2 = 4-maleylacetoacetate + H(+) [RHEA:15449]
Step 5 of 6: maleylacetoacetate isomerase (EC 5.2.1.2); glutathione transferase (EC 2.5.1.18). Genes: GSTZ1 (A0A8D2LYI7)
  4-maleylacetoacetate = 4-fumarylacetoacetate [RHEA:14817]
  RX + glutathione = an S-substituted glutathione + a halide anion + H(+) [RHEA:16437]
Step 6 of 6: fumarylacetoacetase (EC 3.7.1.2). Genes: FAH (A0A8D2M2P6)
  4-fumarylacetoacetate + H2O = acetoacetate + fumarate + H(+) [RHEA:10244]
